One subsystem of AGORA2 Tetragenococcus koreensis NBRC 106072, a genome-scale metabolic model of Tetragenococcus koreensis NBRC 106072, version 2.01: 10 reactions and 6 genes.

reaction | equation | compartment | EC | gene rule | PMID
pyruvatethiamin diphosphate acetaldehydetransferase | H+ + Pyruvate + Thiamine diphosphate -> CO2 + Hydroxy ethyl Thiamin diphosphate | cytosol | 2.2.1.6 | Tetragenococcus_koreensis_NBRC_106072__.RAST.CDS.1414 and Tetragenococcus_koreensis_NBRC_106072__.RAST.CDS.1415 | -
3 hydroxyisobutyrate dehydrogenase | 3-hydroxy-2-methylpropanoate + NAD+ -> 2-methyl-3-oxopropanoate + H+ + NADH | cytosol | 1.1.1.31 | Tetragenococcus_koreensis_NBRC_106072__.RAST.CDS.1690 or Tetragenococcus_koreensis_NBRC_106072__.RAST.CDS.1689 | -
Isoleucine Transaminase | 2-Oxoglutarate + L-isoleucine <-> 3-methyl-2-oxopentanoate + L-glutamate | cytosol | 2.6.1.42 | Tetragenococcus_koreensis_NBRC_106072__.RAST.CDS.768 | -
2-oxoisovalerate dehydrogenase (acylating; 3-methyl-2-oxopentanoate) | 3-methyl-2-oxopentanoate + CoA + NAD+ -> 2-methylbutanoyl-CoA(4-) + CO2 + NADH | cytosol | 1.2.1.25 | - | -
Leucine Transaminase | 2-Oxoglutarate + L-leucine <-> 4-methyl-2-oxopentanoate + L-glutamate | cytosol | 2.6.1.42, 2.6.1.6, 2.6.1.67 | Tetragenococcus_koreensis_NBRC_106072__.RAST.CDS.768 | -
2-oxoisovalerate dehydrogenase (acylating; 4-methyl-2-oxopentaoate) | 4-methyl-2-oxopentanoate + CoA + NAD+ <-> CO2 + Isovaleryl-CoA + NADH | cytosol | 1.2.1.25 | - | -
Valine Transaminase | 2-Oxoglutarate + L-valine <-> 3-methyl-2-oxobutanoate + L-glutamate | cytosol | 2.6.1.42, 2.6.1.6 | Tetragenococcus_koreensis_NBRC_106072__.RAST.CDS.768 | -
3-isopropylmalate dehydratase | 3-Carboxy-2-hydroxy-4-methylpentanoate <-> 2-Isopropylmaleate + H2O | cytosol | 4.2.1.33 | Tetragenococcus_koreensis_NBRC_106072__.RAST.CDS.56 or (unknown gene and Tetragenococcus_koreensis_NBRC_106072__.RAST.CDS.56) | -
2-isopropylmalate hydratase | 2-Isopropylmaleate + H2O <-> 3-Carboxy-3-hydroxy-4-methylpentanoate | cytosol | 4.2.1.33 | Tetragenococcus_koreensis_NBRC_106072__.RAST.CDS.56 or (unknown gene and Tetragenococcus_koreensis_NBRC_106072__.RAST.CDS.56) | -
Lipoamide synthase | S-Acetyldihydrolipoamide + Thiamine diphosphate -> Hydroxy ethyl Thiamin diphosphate + lipoamide | cytosol | 1.2.4.1 | Tetragenococcus_koreensis_NBRC_106072__.RAST.CDS.1415 and Tetragenococcus_koreensis_NBRC_106072__.RAST.CDS.1414 | -

Subsystem: Valine, leucine, and isoleucine metabolism